# DNA replication - Bradyrhizobium icense
KEGG pathway bic03030
Organism: Bradyrhizobium icense (Prokaryotes > Bacteria > Alphaproteobacteria > Bradyrhizobium)
The steps and any description are KEGG's general ones. This genome's genes are matched to them by orthology.
Class: Genetic Information Processing > Replication and repair

[Genes]
  LMTR13_00020: DNA polymerase III subunit epsilon [K02342; EC 2.7.7.7]
  LMTR13_05115: hypothetical protein [K02342; EC 2.7.7.7]
  LMTR13_18930: DNA polymerase III subunit alpha [K02337; EC 2.7.7.7]
  LMTR13_02505: DNA polymerase III subunit gamma/tau [K02343; EC 2.7.7.7]
  LMTR13_20315: DNA polymerase III subunit delta' [K02341; EC 2.7.7.7]
  LMTR13_38530: DNA polymerase III subunit delta [K02340; EC 2.7.7.7]
  LMTR13_22510: DNA polymerase III subunit chi [K02339; EC 2.7.7.7]
  LMTR13_00995: DNA polymerase III subunit beta [K02338; EC 2.7.7.7]
  LMTR13_22770: replicative DNA helicase [K02314; EC 5.6.2.3]
  LMTR13_35390: hypothetical protein [K02314; EC 5.6.2.3]
  LMTR13_04750: DNA primase [K02316; EC 2.7.7.101]
  LMTR13_19585: single-stranded DNA-binding protein [K03111]
  LMTR13_03510: ribonuclease HI [K03469; EC 3.1.26.4]
  LMTR13_07450: ribonuclease HII [K03470; EC 3.1.26.4]
  LMTR13_02450: DNA polymerase I [K02335; EC 2.7.7.7]
  LMTR13_31480: DNA ligase (NAD(+)) LigA [K01972; EC 6.5.1.2]
